Organism: Triticum aestivum
Source: MapMan bin assignment (PLAZA 5.0)

Component (3):
- LOC123071157 (structural maintenance of chromosomes protein 5)
- LOC123150131 (structural maintenance of chromosomes protein 5)
- LOC123183433 (structural maintenance of chromosomes protein 5)

Component (4):
- LOC123135715 (structural maintenance of chromosomes protein 6B)
- LOC123111497 (structural maintenance of chromosomes protein 6B)
- LOC123120688 (structural maintenance of chromosomes protein 6B)
- LOC123103308 (structural maintenance of chromosomes protein 6B)

SUMO-ligase component (3):
LOC123181420 LOC123098894 LOC123176634

MapMan bin: DNA damage response > homologous recombination repair (HR) > Smc5-Smc6 complex > NSE2-SMC5-SMC6 subcomplex
Identifier: 14.3.6.1
Parent bin: DNA damage response > homologous recombination repair (HR) > Smc5-Smc6 complex
Child terms with annotated genes: DNA damage response > homologous recombination repair (HR) > Smc5-Smc6 complex > NSE2-SMC5-SMC6 subcomplex > component SMC5 (3); DNA damage response > homologous recombination repair (HR) > Smc5-Smc6 complex > NSE2-SMC5-SMC6 subcomplex > component SMC6 (4); DNA damage response > homologous recombination repair (HR) > Smc5-Smc6 complex > NSE2-SMC5-SMC6 subcomplex > SUMO-ligase component HYP2/NSE2 (3)
